Pathway: Pantothenate and CoA biosynthesis - Singulisphaera acidiphila
KEGG pathway saci00770
Organism: Singulisphaera acidiphila (Prokaryotes > Bacteria > Planctomycetota > Singulisphaera)
The steps and any description are KEGG's general ones. This genome's genes are matched to them by orthology.
Class: Metabolism > Metabolism of cofactors and vitamins

Coenzyme A biosynthesis, pantothenate => CoA (module M00120, complete in this genome)
(1) Pantothenate => D-4'-Phosphopantothenate. ATP + Pantothenate <=> ADP + D-4'-Phosphopantothenate (R03018, EC 2.7.1.33). Catalysed by type III pantothenate kinase: Sinac_6521.
(2) D-4'-Phosphopantothenate => (R)-4'-Phosphopantothenoyl-L-cysteine. CTP + D-4'-Phosphopantothenate + L-Cysteine <=> CMP + Diphosphate + (R)-4'-Phosphopantothenoyl-L-cysteine (R04231, EC 6.3.2.5). Catalysed by phosphopantothenate---cysteine ligase (CTP): Sinac_6594.
(3) (R)-4'-Phosphopantothenoyl-L-cysteine => Pantetheine 4'-phosphate. (R)-4'-Phosphopantothenoyl-L-cysteine <=> Pantetheine 4'-phosphate + CO2 (R03269, EC 4.1.1.36). Catalysed by phosphopantothenoylcysteine decarboxylase: Sinac_4866.
(4) Pantetheine 4'-phosphate <=> Dephospho-CoA. ATP + Pantetheine 4'-phosphate <=> Diphosphate + Dephospho-CoA (R03035, EC 2.7.7.3). Catalysed by pantetheine-phosphate adenylyltransferase: Sinac_6413.
(5) Dephospho-CoA => CoA. ATP + Dephospho-CoA <=> ADP + CoA (R00130, EC 2.7.1.24). Catalysed by dephospho-CoA kinase: Sinac_5360.

Pantothenate biosynthesis, valine/L-aspartate => pantothenate (module M00119, partly present)
(1) L-Valine <=> 3-Methyl-2-oxobutanoic acid. L-Valine + 2-Oxoglutarate <=> 3-Methyl-2-oxobutanoic acid + L-Glutamate (R01214, EC 2.6.1.42). Catalysed by branched-chain amino acid aminotransferase: Sinac_5243, Sinac_5020.
(2) 3-Methyl-2-oxobutanoic acid => 2-Dehydropantoate. 5,10-Methylenetetrahydrofolate + 3-Methyl-2-oxobutanoic acid + H2O <=> Tetrahydrofolate + 2-Dehydropantoate (R01226, EC 2.1.2.11). Catalysed by 3-methyl-2-oxobutanoate hydroxymethyltransferase: Sinac_2916.
(3) 2-Dehydropantoate <=> (R)-Pantoate. Reaction R02472. No gene is listed for this step.
(4) New starting compound: L-Aspartate => beta-Alanine. L-Aspartate <=> beta-Alanine + CO2 (R00489, EC 4.1.1.11). Catalysed by aspartate 1-decarboxylase: Sinac_5314; tyrosine decarboxylase / aspartate 1-decarboxylase: Sinac_0199.
(5) (R)-Pantoate + beta-Alanine => Pantothenate. ATP + (R)-Pantoate + beta-Alanine <=> AMP + Diphosphate + Pantothenate (R02473, EC 6.3.2.1). Catalysed by pantoate--beta-alanine ligase: Sinac_5313.

Further reactions
* 3-Aminopropanal => beta-Alanine. 3-Aminopropanal + NAD+ + H2O <=> beta-Alanine + NADH + H+ (R00904, EC 1.2.1.3). Catalysed by aldehyde dehydrogenase (NAD+): Sinac_1421, Sinac_6246, Sinac_5995.
* CoA + Apo-[acyl-carrier protein] => Acyl-carrier protein + Adenosine 3',5'-bisphosphate. CoA + Apo-[acyl-carrier protein] <=> Adenosine 3',5'-bisphosphate + Acyl-carrier protein (R01625, EC 2.7.8.7, 2.7.8.-). Catalysed by holo-[acyl-carrier protein] synthase: Sinac_5591; 4'-phosphopantetheinyl transferase: Sinac_2842.
* Pyruvate => (S)-2-Acetolactate. (S)-2-Acetolactate + CO2 <=> 2 Pyruvate (R00226, EC 2.2.1.6). Catalysed by acetolactate synthase I/II/III large subunit: Sinac_2269, Sinac_1578, Sinac_3931, Sinac_6396; acetolactate synthase I/III small subunit: Sinac_4979.
* (S)-2-Acetolactate => (R)-2,3-Dihydroxy-3-methylbutanoate. (R)-2,3-Dihydroxy-3-methylbutanoate + NADP+ <=> (S)-2-Acetolactate + NADPH + H+ (R04439, EC 1.1.1.86). Catalysed by ketol-acid reductoisomerase: Sinac_4978.
* (R)-2,3-Dihydroxy-3-methylbutanoate => 3-Methyl-2-oxobutanoic acid. (R)-2,3-Dihydroxy-3-methylbutanoate <=> 3-Methyl-2-oxobutanoic acid + H2O (R04441, EC 4.2.1.9). Catalysed by dihydroxy-acid dehydratase: Sinac_6188.
* Pantetheine => Pantetheine 4'-phosphate. ATP + Pantetheine <=> ADP + Pantetheine 4'-phosphate (R02971, EC 2.7.1.33). Catalysed by type III pantothenate kinase: Sinac_6521.
* N-((R)-Pantothenoyl)-L-cysteine => (R)-4'-Phosphopantothenoyl-L-cysteine. ATP + N-((R)-Pantothenoyl)-L-cysteine <=> ADP + (R)-4'-Phosphopantothenoyl-L-cysteine (R04391, EC 2.7.1.33). Catalysed by type III pantothenate kinase: Sinac_6521.

Modules complete in this genome
* Valine/isoleucine biosynthesis, pyruvate => valine / 2-oxobutanoate => isoleucine (M00019)
* Coenzyme A biosynthesis, pantothenate => CoA (M00120)
